# Sesquiterpenoid and triterpenoid biosynthesis - Cupriavidus oxalaticus
KEGG pathway cox00909
Organism: Cupriavidus oxalaticus (Prokaryotes > Bacteria > Betaproteobacteria > Cupriavidus)
Genes are placed on KEGG's reference pathway by orthology. The organism may not use every step.
Class: Metabolism > Metabolism of terpenoids and polyketides

[Reactions]
* trans,trans-Farnesyl diphosphate => Presqualene diphosphate. 2 trans,trans-Farnesyl diphosphate <=> Diphosphate + Presqualene diphosphate (R00702, EC 2.5.1.21). Catalysed by farnesyl-diphosphate farnesyltransferase: E0W60_06995.
* Presqualene diphosphate => Squalene. Presqualene diphosphate + NADPH + H+ <=> Diphosphate + Squalene + NADP+ (R02872, EC 2.5.1.21). Catalysed by farnesyl-diphosphate farnesyltransferase: E0W60_06995.
* Squalene <=> Diploptene (R07322, EC 5.4.99.17). Catalysed by squalene-hopene/tetraprenyl-beta-curcumene cyclase: shc (E0W60_04545).
* Squalene => Diplopterol. Squalene + H2O <=> Diplopterol (R07323, EC 4.2.1.129). Catalysed by squalene-hopene/tetraprenyl-beta-curcumene cyclase: shc.
